# Tight junction - Phodopus roborovskii (desert hamster)
KEGG pathway prob04530
Organism: Phodopus roborovskii (desert hamster) (Eukaryotes > Animals > Mammals > Rodents)
Projected from a reference pathway through KEGG orthologs, so not all of it need apply to this organism.
Class: Cellular Processes > Cellular community - eukaryotes

Tight junctions (TJs) are essential for establishing a selectively permeable barrier to diffusion through the paracellular space between neighboring cells. TJs are composed of at least three types of transmembrane protein -occludin, claudin and junctional adhesion molecules (JAMs)- and a cytoplasmic 'plaque' consisting of many different proteins that form large complexes. These are proposed to be involved in junction assembly, barrier regulation, cell polarity, gene transcription, and other pathways.

[Interactions and regulation (reference wiring, genes placed by orthology)]
  Crb3 binds Pard6b/Pard6a/Pard6g and Pals1.
  Pard6b/Pard6a/Pard6g binds Pals1 and Prkci/Prkcz.
  Prkci/Prkcz binds Amot/Amotl1/Amotl2.
  Prkci/Prkcz activates Pard3 and Llgl1/Llgl2 by phosphorylation.
  Amot/Amotl1/Amotl2 inhibits Arhgap17.
  Arhgap17 inhibits Cdc42 and Rac1.
  Pard3 inhibits Tiam1.
  Tiam1 activates Rac1.
  Llgl1/Llgl2 binds Dlg1 and Scrib.
  Pals1 binds Mpp4, Patj and Mpdz.
  Patj binds Amot/Amotl1/Amotl2.
  Mpdz binds Amot/Amotl1/Amotl2.
  Cdc42 activates Pard6b/Pard6a/Pard6g.
  Ppp2ca group (Ppp2ca, Ppp2cb, Ppp2r1b, Ppp2r2d, Ppp2r2a, Ppp2r2c, Ppp2r2b, 127215539 [PPP2R1], 127239066 [PPP2R1]) inhibits Prkci/Prkcz by dephosphorylation.
  Nf2 inhibits Amot/Amotl1/Amotl2.
  Cldn12 group (Cldn12, Cldn2, Cldn7, Cldn9, Cldn6, Cldn23, Cldn11, Cldn19, Cldn16, Cldn5, Cldn1, Cldn14, Cldn8, Cldn17, Cldn10, Cldn25, Cldn4, Cldn3, Cldn15, Cldn20, Cldn18, 127218264 [CLDN], 127218386 [CLDN], 127218490 [CLDN], 127218503 [CLDN], 127220545 [CLDN], 127220547 [CLDN], 127236921 [CLDN]) binds Cldn12 group.
  Cldn12 group binds Tjp3, Pard3 and Tjp1.
  Tjp3 binds Patj.
  Tjp1 binds Tjap1.
  Tjap1 binds the complex of Dlg3 + Dlg2.
  Tjp1 binds Cgn and Cgnl1.
  Cgn activates Gata4.
  Cgn inhibits Arhgef2.
  Arhgef2 activates Rhoa/127213106 [RHOA]/127235572 [RHOA].
  Rhoa/127213106 [RHOA]/127235572 [RHOA] activates Gata4.
  Gata4 induces expression of Cldn12 group.
  Cgnl1 inhibits Arhgef2.
  Ocln binds Ocln.
  Ocln binds Pard3 and Tjp1.
  F11r/Jam2/Jam3 binds F11r/Jam2/Jam3.
  F11r/Jam2/Jam3 binds Pard3 and Tjp1.
  Popdc1 binds Popdc1.
  Popdc1 binds Tjp1.
  Nedd4/Nedd4l ubiquitinates Dlg3.
  Marveld3 binds Marveld3.
  Marveld3 inhibits Map3k1.
  Map3k1 activates Mapk9/Mapk10/Mapk8 by phosphorylation.
  Mapk9/Mapk10/Mapk8 activates Jun by phosphorylation.
  Jun induces expression of Cd1d.
  Tjp1 inhibits Ybx3.
  Cftr binds Tjp1 and Nherf1.
  Nherf1 binds Ezr/Rdx/Msn.
  Ezr/Rdx/Msn binds Actg1 group (Actg1, Actb, 127214100 [ACTB_G1], 127214101 [ACTB_G1], 127217780 [ACTB_G1], 127234394 [ACTB_G1], 127234395 [ACTB_G1], 127234396 [ACTB_G1], 127237366 [ACTB_G1]).
  Hspa4 inhibits Tjp1.
  The complex of Cdk4 + Sympk + Ybx3 binds Cdk4.
  The complex of Cdk4 + Sympk + Ybx3 activates Ccnd1.
  The complex of Cdk4 + Sympk + Ybx3 induces expression of Pcna.
  The complex of Cdk4 + Sympk + Ybx3 represses expression of Erbb2 and Runx1.
  Calcium cation activates Map3k5.
  Map3k5 activates Map2k7.
  Map2k7 activates Mapk9/Mapk10/Mapk8.
  Mapk9/Mapk10/Mapk8 activates Src.
  Src activates Tjp1 and Ocln by phosphorylation.
  Prkce activates Ezr/Rdx/Msn by phosphorylation.
  Tjp1 binds Hcls1/Cttn and Vasp.
  Cgn binds Arhgef18.
  Arhgef18 activates Rhoa/127213106 [RHOA]/127235572 [RHOA].
  Arhgef18 binds Patj.
  Rhoa/127213106 [RHOA]/127235572 [RHOA] activates Rock1/Rock2.
  Rock1/Rock2 activates Myl2.
  Hcls1/Cttn binds Actr2 group (Actr2, Actr3b, Actr3, Arpc5l, Arpc5, Arpc4, Arpc3, Arpc1b, Arpc1a, Arpc2, 127219665 [ACTR3]), Actg1 group and Whamm.
  Ppp2ca group inhibits Ocln by dephosphorylation.
  The complex of Actr2 group + Actg1 group + Whamm binds Actr2 group.
  Pard3 activates Patj.
  Rab13 inhibits Prkaca/Prkacb.
  Prkaca/Prkacb activates Vasp by phosphorylation.
  Igsf5 binds Igsf5.
  Igsf5 binds Magi1.
  Magi1 binds Synpo and Actn1/Actn4.
  Actn1/Actn4 binds Micall2.
  Micall2 binds Rab8a/Rab8b and Rab13.
  Prkci/Prkcz inhibits Epb41l4b by phosphorylation.
  Prkci/Prkcz binds Pard6b/Pard6a/Pard6g.
  Prkci/Prkcz activates Stk11 by phosphorylation.
  Epb41l4b activates Arhgef18.
  Stk11 activates Prkaa1 group (Prkaa1, Prkaa2, Prkab1, Prkab2, Prkag1, Prkag3, Prkag2) by phosphorylation.
  Stk11 activates Arhgef18.
  Prkaa1 group indirectly activates Myl2 by phosphorylation.
  Myl2 activates Myh14 group (Myh14, Myh10, Myh9, Myh11, Myl6b, Myl6, Myl9, 127226782 [MYL12], 127226784 [MYL12]).
  Actg1 group binds Synpo and Actn1/Actn4.
  Marveld2 binds Marveld2.
  Marveld2 binds Tjp1 and Tubal3 group (Tubal3, Tuba8, 127212994 [TUBA], 127213112 [TUBA], 127226045 [TUBA], 127226047 [TUBA], 127226048 [TUBA], 127226461 [TUBA]).
  Tubal3 group activates Cdc42.
  Cdc42 activates Whamm.
  Whamm binds Actr2 group and Actg1 group.
  Actr2 group binds Actg1 group.
  Tjp1 binds Tubal3 group.
  F11r binds F11r.
  F11r binds Afdn.
  Afdn binds Tjp1/Tjp2 and Rap1a.
  Rap1a indirectly activates Itgb1.
  Tjp1/Tjp2 binds Rapgef2.
  Rapgef2 activates Rap2c/127231048 [RAP2C].
  Rap2c/127231048 [RAP2C] inhibits Rhoa/127213106 [RHOA]/127235572 [RHOA].
  F11r binds Rapgef6 and Tjp1/Tjp2.
  Rapgef6 activates Rap1a.

[Genes]
  127212994: tubulin alpha [K07374]
  127213106: Ras homolog gene family, member A [K04513]
  127213112: tubulin alpha [K07374]
  Cdc42 (127213370): cell division control protein 42 homolog isoform X1 [K04393]
  Prkcz (127213543): protein kinase C zeta type [K18952; EC 2.7.11.13]
  Myh14 (127213908): myosin-14 isoform X1 [K10352]
  127214100: actin beta/gamma 1 [K05692]
  127214101: actin beta/gamma 1 [K05692]
  Cldn12 (127214184): claudin-12 [K06087]
  Prkce (127214920): protein kinase C epsilon type isoform X1 [K18050; EC 2.7.11.13]
  Map3k5 (127215051): mitogen-activated protein kinase kinase kinase 5 isoform X1 [K04426; EC 2.7.11.25]
  Popdc1 (127215194): blood vessel epicardial substance isoform X1 [K21108]
  Cftr (127215341): cystic fibrosis transmembrane conductance regulator [K05031; EC 5.6.1.6]
  Erbb2 (127215359): receptor tyrosine-protein kinase erbB-2 [K05083; EC 2.7.10.1]
  127215539: serine/threonine-protein phosphatase 2A regulatory subunit A [K03456]
  Myl6b (127215625): myosin light chain 6B [K12751]
  Myl6 (127215626): myosin light polypeptide 6 isoform X1 [K12751]
  Cdk4 (127215685): cyclin-dependent kinase 4 [K02089; EC 2.7.11.22]
  Prkab1 (127216002): 5'-AMP-activated protein kinase subunit beta-1 [K07199]
  Arpc3 (127216070): actin-related protein 2/3 complex subunit 3 [K05756]
  Myl2 (127216106): myosin regulatory light chain 2, ventricular/cardiac muscle isoform [K10351]
  Tjp3 (127216540): tight junction protein ZO-3 [K06097]
  Stk11 (127216634): serine/threonine-protein kinase STK11 isoform X1 [K07298; EC 2.7.11.1]
  Crb3 (127216799): protein crumbs homolog 3 [K06090]
  Rab8a (127217264): ras-related protein Rab-8A [K07901]
  127217780: actin beta/gamma 1 [K05692]
  Rap2c (127217810): ras-related protein Rap-2c [K07839]
  Msn (127217869): moesin [K05763]
  Cldn2 (127217921): claudin-2 [K06087]
  Amot (127218003): angiomotin isoform X1 [K16819]
  Dlg3 (127218008): disks large homolog 3 isoform X1 [K21098]
  127218264: claudin [K06087]
  127218386: claudin [K06087]
  127218490: claudin [K06087]
  127218503: claudin [K06087]
  Nherf1 (127218993): Na(+)/H(+) exchange regulatory cofactor NHE-RF1 [K13365]
  Cldn7 (127219030): claudin-7 [K06087]
  Myh10 (127219092): myosin-10 isoform X1 [K10352]
  Llgl1 (127219189): lethal(2) giant larvae protein homolog 1 [K06094]
  Llgl2 (127219241): LLGL scribble cell polarity complex component 2 isoform X1 [K06094]
  Rapgef6 (127219278): rap guanine nucleotide exchange factor 6 isoform X1 [K08020]
  Hspa4 (127219293): heat shock 70 kDa protein 4 [K09489]
  Ppp2ca (127219312): serine/threonine-protein phosphatase 2A catalytic subunit alpha isoform [K04382; EC 3.1.3.16]
  Mapk9 (127219360): mitogen-activated protein kinase 9 isoform X1 [K04440; EC 2.7.11.24]
  127219665: actin-related protein 3 [K18584]
  Cldn9 (127219808): claudin-9 [K06087]
  Cldn6 (127219809): claudin-6 [K06087]
  Rock2 (127219989): rho-associated protein kinase 2 [K17388; EC 2.7.11.39]
  Actg1 (127220241): actin, cytoplasmic 2 [K05692]
  Ppp2cb (127220412): serine/threonine-protein phosphatase 2A catalytic subunit beta isoform [K04382; EC 3.1.3.16]
  Cldn23 (127220427): claudin-23 [K06087]
  127220545: claudin [K06087]
  127220547: claudin [K06087]
  Prkaa1 (127220610): 5'-AMP-activated protein kinase catalytic subunit alpha-1 [K07198; EC 2.7.11.31]
  Ocln (127220962): occludin [K06088]
  Marveld2 (127220963): MARVEL domain-containing protein 2 [K17291]
  Map3k1 (127221136): mitogen-activated protein kinase kinase kinase 1 [K04416; EC 2.7.11.25]
  Pcna (127221408): proliferating cell nuclear antigen [K04802]
  Arpc5l (127222872): LOW QUALITY PROTEIN: actin-related protein 2/3 complex subunit 5-like protein [K05754]
  Pard6b (127223313): partitioning defective 6 homolog beta [K06093]
  Prkci (127223347): protein kinase C iota type isoform X1 [K06069; EC 2.7.11.13]
  Cldn11 (127223353): claudin-11 [K06087]
  Arpc5 (127223418): actin-related protein 2/3 complex subunit 5 [K05754]
  F11r (127223587): junctional adhesion molecule A [K06089]
  Src (127224653): proto-oncogene tyrosine-protein kinase Src isoform X1 [K05704; EC 2.7.10.2]
  Epb41l4b (127224715): LOW QUALITY PROTEIN: band 4.1-like protein 4B [K21111]
  Myl9 (127224759): myosin regulatory light polypeptide 9 [K12755]
  Mpdz (127224901): multiple PDZ domain protein [K06095]
  Jun (127224952): transcription factor Jun [K04448]
  Patj (127224962): inaD-like protein [K06092]
  Prkaa2 (127224997): 5'-AMP-activated protein kinase catalytic subunit alpha-2 [K07198; EC 2.7.11.31]
  Cldn19 (127225273): claudin-19 [K06087]
  Scrib (127225686): protein scribble homolog [K16175]
  Myh9 (127225735): myosin-9 [K10352]
  Prkag1 (127226041): 5'-AMP-activated protein kinase subunit gamma-1 [K07200]
  127226045: tubulin alpha [K07374]
  127226047: tubulin alpha [K07374]
  127226048: tubulin alpha [K07374]
  Mpp4 (127226270): MAGUK p55 subfamily member 4 [K21109]
  Arpc2 (127226427): actin-related protein 2/3 complex subunit 2 [K05758]
  Prkag3 (127226445): 5'-AMP-activated protein kinase subunit gamma-3 [K07200]
  127226461: tubulin alpha [K07374]
  127226782: myosin regulatory light chain 12 [K12757]
  127226784: myosin regulatory light chain 12 [K12757]
  Cldn16 (127226838): claudin-16 [K06087]
  Cldn5 (127226889): claudin-5 [K06087]
  Cldn1 (127227020): claudin-1 [K06087]
  Dlg1 (127227052): disks large homolog 1 isoform X1 [K12076]
  Hcls1 (127227142): hematopoietic lineage cell-specific protein [K06106]
  Cldn14 (127227379): claudin-14 [K06087]
  Jam2 (127227452): junctional adhesion molecule B [K06735]
  Tiam1 (127227463): rho guanine nucleotide exchange factor TIAM1 [K05731]
  Cldn8 (127227468): claudin-8 [K06087]
  Cldn17 (127227469): claudin-17 [K06087]
  Runx1 (127227534): runt-related transcription factor 1 isoform X1 [K08367]
  Igsf5 (127227556): immunoglobulin superfamily member 5 isoform X1 [K06786]
  Dlg2 (127227892): disks large homolog 2 isoform X1 [K12075]
  Arhgap17 (127228302): rho GTPase-activating protein 17 isoform X1 [K20638]
  Ppp2r2d (127228482): serine/threonine-protein phosphatase 2A 55 kDa regulatory subunit B delta isoform [K04354]
  Cttn (127228590): src substrate cortactin isoform X1 [K06106]
  Ccnd1 (127228599): G1/S-specific cyclin-D1 [K04503]
  Tubal3 (127229737): tubulin alpha chain-like 3 [K07374]
  Prkaca (127229872): cAMP-dependent protein kinase catalytic subunit alpha isoform X1 [K04345; EC 2.7.11.11]
  Prkacb (127229917): cAMP-dependent protein kinase catalytic subunit beta isoform X1 [K04345; EC 2.7.11.11]
  Cldn10 (127230105): claudin-10 isoform X1 [K06087]
  Ppp2r2a (127230233): serine/threonine-protein phosphatase 2A 55 kDa regulatory subunit B alpha isoform isoform X1 [K04354]
  Gata4 (127230284): transcription factor GATA-4 [K09183]
  Pals1 (127230895): protein PALS1 isoform X1 [K06091]
  Actn1 (127230913): alpha-actinin-1 isoform X1 [K05699]
  127231048: Ras-related protein Rap-2C [K07839]
  Jam3 (127231403): junctional adhesion molecule C [K06785]
  Nedd4 (127231695): E3 ubiquitin-protein ligase NEDD4 [K10591; EC 2.3.2.26]
  Ppp2r1b (127231727): serine/threonine-protein phosphatase 2A 65 kDa regulatory subunit A beta isoform [K03456]
  Cldn25 (127231735): putative claudin-25 [K06087]
  Rdx (127231736): radixin [K05762]
  Rab8b (127231926): ras-related protein Rab-8B [K07902]
  Cgnl1 (127231946): cingulin-like protein 1 isoform X1 [K21110]
  Mapk10 (127232178): mitogen-activated protein kinase 10 isoform X1 [K04440; EC 2.7.11.24]
  Cgn (127232633): cingulin [K06102]
  Rab13 (127232714): ras-related protein Rab-13 isoform X1 [K06109]
  Amotl1 (127232718): angiomotin-like protein 1 [K06104]
  Rapgef2 (127232827): rap guanine nucleotide exchange factor 2 isoform X1 [K08018]
  Prkab2 (127233006): 5'-AMP-activated protein kinase subunit beta-2 isoform X1 [K07199]
  Arhgef2 (127233013): rho guanine nucleotide exchange factor 2 isoform X1 [K12791]
  Cd1d (127233023): antigen-presenting glycoprotein CD1d [K06448]
  Rap1a (127233056): ras-related protein Rap-1A [K04353]
  Tjp2 (127233597): tight junction protein ZO-2 isoform X1 [K06098]
  Ppp2r2c (127233639): protein phosphatase 2, regulatory subunit B, gamma isoform X1 [K04354]
  Nf2 (127233792): merlin isoform X1 [K16684]
  Actr2 (127233840): actin-related protein 2 isoform X1 [K17260]
  Ppp2r2b (127234114): serine/threonine-protein phosphatase 2A 55 kDa regulatory subunit B beta isoform isoform X1 [K04354]
  Synpo (127234262): synaptopodin isoform X1 [K21112]
  Nedd4l (127234264): E3 ubiquitin-protein ligase NEDD4-like isoform X1 [K13305; EC 2.3.2.26]
  127234394: actin beta/gamma 1 [K05692]
  127234395: actin beta/gamma 1 [K05692]
  127234396: actin beta/gamma 1 [K05692]
  Marveld3 (127234519): MARVEL domain-containing protein 3 isoform X1 [K21099]
  Itgb1 (127234596): integrin beta-1 [K05719]
  Pard3 (127234598): partitioning defective 3 homolog [K04237]
  Pard6a (127234719): partitioning defective 6 homolog alpha isoform X1 [K06093]
  Rock1 (127234920): rho-associated protein kinase 1 isoform X1 [K04514; EC 2.7.11.39]
  Pard6g (127235063): partitioning defective 6 homolog gamma [K06093]
  Mapk8 (127235390): mitogen-activated protein kinase 8 isoform X1 [K04440; EC 2.7.11.24]
  127235572: Ras homolog gene family, member A [K04513]
  Actr3b (127235613): actin-related protein 3B isoform X1 [K18584]
  Prkag2 (127235796): 5'-AMP-activated protein kinase subunit gamma-2 isoform X1 [K07200]
  Magi1 (127236009): membrane-associated guanylate kinase, WW and PDZ domain-containing protein 1 isoform X1 [K05631]
  Tuba8 (127236145): tubulin alpha-8 chain [K07374]
  Arpc4 (127236228): actin-related protein 2/3 complex subunit 4 isoform X1 [K05755]
  Actr3 (127236475): actin-related protein 3 [K18584]
  Rhoa (127236589): transforming protein RhoA [K04513]
  Tjap1 (127236610): tight junction-associated protein 1 [K06105]
  Cacna1d (127236838): voltage-dependent L-type calcium channel subunit alpha-1D isoform X1 [K04851]
  127236921: claudin [K06087]
  Cldn4 (127236985): claudin-4 [K06087]
  Cldn3 (127236988): claudin-3 [K06087]
  Cldn15 (127237005): claudin-15 [K06087]
  Map2k7 (127237193): dual specificity mitogen-activated protein kinase kinase 7 isoform X1 [K04431; EC 2.7.12.2]
  Actb (127237213): actin, cytoplasmic 1 isoform X1 [K05692]
  Micall2 (127237261): MICAL-like protein 2 [K21068]
  Arhgef18 (127237266): rho guanine nucleotide exchange factor 18 [K21066]
  Rac1 (127237270): ras-related C3 botulinum toxin substrate 1 isoform X1 [K04392]
  Arpc1b (127237285): actin-related protein 2/3 complex subunit 1B [K05757]
  Arpc1a (127237286): actin-related protein 2/3 complex subunit 1A [K05757]
  127237366: actin beta/gamma 1 [K05692]
  Cldn20 (127237632): claudin-20 [K06087]
  Afdn (127237707): afadin isoform X1 [K05702]
  Amotl2 (127237735): angiomotin-like protein 2 isoform X1 [K06104]
  Ezr (127237738): ezrin [K08007]
  Cldn18 (127237938): claudin-18 [K06087]
  Tjp1 (127238010): tight junction protein ZO-1 isoform X1 [K05701]
  Whamm (127238184): WASP homolog-associated protein with actin, membranes and microtubules [K20479]
  Myh11 (127238219): myosin-11 isoform X1 [K10352]
  Vasp (127238543): vasodilator-stimulated phosphoprotein isoform X1 [K06274]
  Actn4 (127238821): alpha-actinin-4 isoform X1 [K05699]
  Sympk (127238899): symplekin [K06100]
  127239066: serine/threonine-protein phosphatase 2A regulatory subunit A [K03456]
  Ybx3 (127239125): Y-box-binding protein 3 isoform X1 [K06099]

[Compounds on the reference map, across all species]
Calcium cation

[Related pathways]
  Adherens junction; Regulation of actin cytoskeleton
